Organism: Musa acuminata
Source: MapMan bin assignment (PLAZA 5.0)

Genes assigned to this bin (2):
- Ma01_g15110
- Ma06_g12260

MapMan bin: Amino acid metabolism > biosynthesis > aspartate family > aspartate-derived amino acids > methionine > transsulfuration pathway > cystathionine gamma-synthase
Identifier: 4.1.2.2.6.1.1
Parent bin: Amino acid metabolism > biosynthesis > aspartate family > aspartate-derived amino acids > methionine > transsulfuration pathway
